Heme A biosynthesis in Sphingobium terrigena

Class: Porphyrin-containing compound metabolism. Proteins placed by automatic annotation (unreviewed entries).

Sub-pathway: heme A from heme O
Step 1 of 1: heme a synthase (EC 1.17.99.9). Genes: ctaA (D0Z70_09295, A0A418YU21)
  Fe(II)-heme o + 2 A + H2O = Fe(II)-heme a + 2 AH2 [RHEA:63388]
